Lipoprotein biosynthesis (N-acyl transfer) in Streptosporangium becharense

Class: Protein modification. Proteins placed by automatic annotation (unreviewed entries).

Member: apolipoprotein N-acyltransferase (EC 2.3.1.269). Genes: lnt (F4562_000851, A0A7W9IBR9)
  N-terminal S-1,2-diacyl-sn-glyceryl-L-cysteinyl-[lipoprotein] + a glycerophospholipid = N-acyl-S-1,2-diacyl-sn-glyceryl-L-cysteinyl-[lipoprotein] + a 2-acyl-sn-glycero-3-phospholipid + H(+) [RHEA:48228]
